Glycolysis in Formosa sediminum

Class: Carbohydrate degradation. Proteins placed by automatic annotation (unreviewed entries).

Sub-pathway: D-glyceraldehyde 3-phosphate and glycerone phosphate from D-glucose
Step 2 of 4: glucose-6-phosphate isomerase (EC 5.3.1.9). Genes: pgi (FNB79_05315, A0A516GPI9)
  alpha-D-glucose 6-phosphate = beta-D-fructose 6-phosphate [RHEA:11816]
Step 3 of 4: diphosphate--fructose-6-phosphate 1-phosphotransferase (EC 2.7.1.90). Genes: FNB79_10215 (A0A516GS25)
  beta-D-fructose 6-phosphate + diphosphate = beta-D-fructose 1,6-bisphosphate + phosphate + H(+) [RHEA:13613]
Step 3 of 4: 6-phosphofructokinase (EC 2.7.1.11). Genes: pfkA (FNB79_14335, A0A516GU97)
  beta-D-fructose 6-phosphate + ATP = beta-D-fructose 1,6-bisphosphate + ADP + H(+) [RHEA:16109]
Step 4 of 4: fructose-bisphosphate aldolase (EC 4.1.2.13). Genes: fbaA (FNB79_06900, A0A516GQB1)
  beta-D-fructose 1,6-bisphosphate = D-glyceraldehyde 3-phosphate + dihydroxyacetone phosphate [RHEA:14729]

Sub-pathway: D-glyceraldehyde 3-phosphate from glycerone phosphate
Step 1 of 1: triose-phosphate isomerase (EC 5.3.1.1). Genes: tpiA (FNB79_01155, A0A516GM89)
  D-glyceraldehyde 3-phosphate = dihydroxyacetone phosphate [RHEA:18585]

Sub-pathway: pyruvate from D-glyceraldehyde 3-phosphate
Step 2 of 5: phosphoglycerate kinase (EC 2.7.2.3). Genes: pgk (FNB79_04200, A0A516GPC6)
  (2R)-3-phosphoglycerate + ATP = (2R)-3-phospho-glyceroyl phosphate + ADP [RHEA:14801]
Step 3 of 5: phosphoglycerate mutase (2,3-diphosphoglycerate-dependent) (EC 5.4.2.11); phosphoglycerate mutase (2,3-diphosphoglycerate-independent) (EC 5.4.2.12). Genes: gpmI (FNB79_07040, A0A516GQF4)
  (2R)-2-phosphoglycerate = (2R)-3-phosphoglycerate [RHEA:15901]
Step 4 of 5: phosphopyruvate hydratase (EC 4.2.1.11). Genes: eno (FNB79_07470, A0A516GQM1)
  (2R)-2-phosphoglycerate = phosphoenolpyruvate + H2O [RHEA:10164]
Step 5 of 5: pyruvate kinase (EC 2.7.1.40). Genes: pyk (FNB79_03390, A0A516GNE4)
  pyruvate + ATP = phosphoenolpyruvate + ADP + H(+) [RHEA:18157]

Not placed at a step:
Other members. Genes: FNB79_14585 (A0A516GUG1)
